# Degradation of flavonoids - Cellulomonas flavigena
KEGG pathway cfl00946
Organism: Cellulomonas flavigena (Prokaryotes > Bacteria > Actinomycetota > Cellulomonas)
Derived from the reference map by orthology, which does not show that the pathway is active here.
Class: Metabolism > Biosynthesis of other secondary metabolites

Reactions
- Daidzin => Daidzein. Daidzin + H2O <=> Daidzein + beta-D-Glucose (R13051, EC 3.2.1.21). Catalysed by beta-glucosidase: Cfla_3027; beta-glucosidase: Cfla_1084.
- Genistin => Genistein. Genistin + H2O <=> Genistein + beta-D-Glucose (R13052, EC 3.2.1.21). Catalysed by beta-glucosidase: Cfla_3027; beta-glucosidase: Cfla_1084.
- Isoquercitrin => Quercetin. Isoquercitrin + H2O <=> Quercetin + beta-D-Glucose (R13065, EC 3.2.1.21). Catalysed by beta-glucosidase: Cfla_3027; beta-glucosidase: Cfla_1084.
- Naringenin 7-O-beta-D-glucoside => Naringenin. Naringenin 7-O-beta-D-glucoside + H2O <=> Naringenin + beta-D-Glucose (R13081, EC 3.2.1.21). Catalysed by beta-glucosidase: Cfla_3027; beta-glucosidase: Cfla_1084.
